# Cell cycle organisation > DNA replication > elongation > single-stranded-DNA binding RPA complex > component RPA3

Organism: Digitaria exilis
Source: MapMan bin assignment (PLAZA 5.0)

Genes assigned to this bin (3):
- Dexi5A01G0011170
- Dexi5A01G0011080
- Dexi5B01G0011450

Identifier: 13.2.3.5.3
Parent bin: Cell cycle organisation > DNA replication > elongation > single-stranded-DNA binding RPA complex
